# Chromatin organisation > DNA methylation > RNA-independent DNA methylation > BRAT1-BRP1 anti-silencing regulator complex > component BRAT1

Organism: Carpinus fangiana
Source: MapMan bin assignment (PLAZA 5.0)

Genes assigned to this bin (1):
- Cfa015158

Identifier: 12.5.2.6.1
Parent bin: Chromatin organisation > DNA methylation > RNA-independent DNA methylation > BRAT1-BRP1 anti-silencing regulator complex
